Organism: Lonicera japonica
Source: MapMan bin assignment (PLAZA 5.0)

Genes assigned to this bin (3):
- Lj4A811T121
- Lj4A239T51
- Lj9A408T84

MapMan bin: Solute transport > carrier-mediated transport > MFS superfamily > SP family > monosaccharide transporter (AZT)
Identifier: 24.2.2.1.4
Parent bin: Solute transport > carrier-mediated transport > MFS superfamily > SP family
